# Polyketide sugar unit biosynthesis - Streptococcus lingualis
KEGG pathway slin00523
Organism: Streptococcus lingualis (Prokaryotes > Bacteria > Bacilli > Streptococcus)
Genes are placed on KEGG's reference pathway by orthology. The organism may not use every step.
Only part of this genome's gene assignments is listed here.
Class: Metabolism > Metabolism of terpenoids and polyketides

dTDP-L-Rha biosynthesis, Glc-1P => dTDP-L-Rha (module M00793, complete in this genome):
Step 1: D-Glucose 1-phosphate => dTDP-glucose. dTTP + D-Glucose 1-phosphate <=> Diphosphate + dTDP-glucose (R02328, EC 2.7.7.24). Catalysed by glucose-1-phosphate thymidylyltransferase: rfbA (SM123_04420).
Step 2: dTDP-glucose => dTDP-4-oxo-6-deoxy-D-glucose. dTDP-glucose <=> dTDP-4-oxo-6-deoxy-D-glucose + H2O (R06513, EC 4.2.1.46). Catalysed by dTDP-glucose 4,6-dehydratase: rfbB (SM123_04430).
Step 3: dTDP-4-oxo-6-deoxy-D-glucose => dTDP-4-dehydro-beta-L-rhamnose. Reaction R06514.
Step 4: dTDP-4-dehydro-beta-L-rhamnose => dTDP-L-rhamnose. dTDP-L-rhamnose + NADP+ <=> dTDP-4-dehydro-beta-L-rhamnose + NADPH + H+ (R02777, EC 1.1.1.133). Catalysed by dTDP-4-dehydrorhamnose reductase: rfbD (SM123_06720).

Modules complete in this genome:
dTDP-L-Rha biosynthesis, Glc-1P => dTDP-L-Rha (M00793)
